Carbohydrate-active enzymes of one genome, by CAZy family (locus or protein name [GenBank protein]).
Glycoside Hydrolases (GH) in 29 proteins; GlycosylTransferases (GT) in 42 proteins; Polysaccharide Lyases (PL) in 3 proteins; Carbohydrate Esterases (CE) in 2 proteins; Auxiliary Activitys (AA) in 1 proteins; Carbohydrate-Binding Modules (CBM) in 8 proteins

GH3
  V1687_18505 (NagZ) [WVM69758.1]
  V1687_21775 (BglX) [WVM66088.1]
GH5
  V1687_20635 [WVM69774.1]
GH13
  V1687_11385 (TreS) [WVM69272.1]
  V1687_08765 [WVM68780.1]
  V1687_08730 [WVM68773.1]
  V1687_08735 (TreS) [WVM68774.1]
GH15
  V1687_08800 [WVM68787.1]
GH17
  V1687_20345 [WVM65814.1]
GH17+GT2
  V1687_21125 [WVM65961.1]
GH23
  V1687_05095 (MltF) [WVM68090.1]
  V1687_18570 [WVM65497.1]
  V1687_12230 [WVM69428.1]
  V1687_17350 [WVM65269.1]
GH23+CBM50+CBM50
  V1687_08295 [WVM68690.1]
GH50
  V1687_05550 [WVM68177.1]
GH73
  V1687_07090 (FlgJ) [WVM68460.1]
GH77
  V1687_08770 (MalQ) [WVM68781.1]
GH102
  V1687_24925 [WVM66672.1]
GH103
  V1687_24055 (MltB) [WVM66508.1]
  V1687_24020 [WVM66501.1]
GH148
  V1687_13605 [WVM64570.1]
GH186
  V1687_25210 [WVM66725.1]
GHnc
  V1687_28455 [WVM70289.1]
  V1687_19410 (MltG) [WVM65646.1]
  V1687_24050 [WVM66507.1]
GT2
  V1687_07110 [WVM68464.1]
  V1687_13555 [WVM64560.1]
  V1687_20025 [WVM65756.1]
  V1687_13225 [WVM69611.1]
  V1687_13570 [WVM64563.1]
  V1687_11430 [WVM69281.1]
  V1687_13580 [WVM64565.1]
  V1687_22345 [WVM66192.1]
  V1687_25205 (MdoH) [WVM66724.1]
GT2+GT2+GT4
  V1687_07105 [WVM68463.1]
GT4
  V1687_13560 [WVM64561.1]
  V1687_21930 [WVM66116.1]
  V1687_20075 [WVM65764.1]
  V1687_18605 [WVM65504.1]
  V1687_03805 [WVM67841.1]
  V1687_24755 [WVM66639.1]
  V1687_24780 [WVM66644.1]
  V1687_01545 [WVM67423.1]
GT5
  V1687_08780 (GlgA) [WVM68783.1]
GT9
  V1687_01535 (WaaF) [WVM67421.1]
  V1687_01540 (WaaC) [WVM67422.1]
GT19
  V1687_21010 (LpxB) [WVM65939.1]
GT26
  V1687_13550 [WVM64559.1]
GT28
  V1687_22100 (MurG) [WVM66149.1]
GT30
  V1687_24700 (WaaA) [WVM66628.1]
GT35
  V1687_25285 [WVM66738.1]
GT51
  V1687_02790 (PbpC) [WVM67658.1]
  V1687_22970 (MrcB) [WVM66308.1]
  V1687_25540 [WVM66785.1]
GT73
  V1687_14265 [WVM64684.1]
GT104
  V1687_19745 (EarP) [WVM65705.1]
GT119
  V1687_24060 (RodA) [WVM69794.1]
  V1687_22105 (FtsW) [WVM69783.1]
GT121
  V1687_24745 [WVM66637.1]
GTnc
  V1687_24760 [WVM66640.1]
  V1687_12110 (NrfB) [WVM69404.1]
  V1687_20000 [WVM65751.1]
  V1687_07370 [WVM68514.1]
  V1687_20090 [WVM65767.1]
  V1687_24765 [WVM66641.1]
PL5
  V1687_22375 [WVM66198.1]
PL7
  V1687_09605 [WVM68933.1]
PLnc
  V1687_20080 [WVM65765.1]
CE4
  V1687_07580 (PuuE) [WVM68555.1]
CE11
  V1687_22070 (LpxC) [WVM66143.1]
AA10+CBM73
  V1687_25480 (GbpA) [WVM66774.1]
CBM48+GH13
  V1687_08775 (TreZ) [WVM68782.1]
  V1687_08740 (GlgB) [WVM68775.1]
  V1687_08755 (GlgX) [WVM68778.1]
CBM50
  V1687_01070 (LysM) [WVM67337.1]
  V1687_20925 [WVM65923.1]
  V1687_24530 [WVM66595.1]

Together, these records describe Pseudomonas putida MT178.